Siroheme biosynthesis in Paenactinomyces guangxiensis

Class: Porphyrin-containing compound metabolism. Proteins placed by automatic annotation (unreviewed entries).

Sub-pathway: sirohydrochlorin from precorrin-2
Step 1 of 1: precorrin-2 dehydrogenase (EC 1.3.1.76). Genes: H1191_18690 (A0A7W2AA10)
  precorrin-2 + NAD(+) = sirohydrochlorin + NADH + 2 H(+) [RHEA:15613]
